Betaine biosynthesis via choline pathway in Marinobacter adhaerens HP15

Class: Amine and polyamine biosynthesis. Proteins placed by automatic annotation (unreviewed entries).

Sub-pathway: betaine from betaine aldehyde
Step 1 of 1: betaine-aldehyde dehydrogenase (EC 1.2.1.8); choline dehydrogenase (EC 1.1.99.1). Genes: betA (HP15_3625, E4PGT0)
  betaine aldehyde + NAD(+) + H2O = glycine betaine + NADH + 2 H(+) [RHEA:15305]
  choline + A = betaine aldehyde + AH2 [RHEA:17433]

Not placed at a step:
Other members. Genes: betI (HP15_3627, E4PGT2)
